Fatty acid biosynthesis - Streptomyces rochei
KEGG pathway srj00061
Organism: Streptomyces rochei (Prokaryotes > Bacteria > Actinomycetota > Streptomyces)
The steps and any description are KEGG's general ones. This genome's genes are matched to them by orthology.
Class: Metabolism > Lipid metabolism

Fatty acid biosynthesis, initiation (module M00082, partly present):
Step 1: Acetyl-CoA <=> Malonyl-CoA. ATP + Acetyl-CoA + HCO3- <=> ADP + Orthophosphate + Malonyl-CoA (R00742, EC 6.4.1.2). Catalysed by acetyl-CoA/propionyl-CoA/long-chain acyl-CoA carboxylase, biotin carboxylase, biotin carboxyl carrier protein: SRO_2839.
Step 2: Malonyl-CoA => Malonyl-[acyl-carrier protein]. Malonyl-CoA + Acyl-carrier protein <=> CoA + Malonyl-[acyl-carrier protein] (R01626, EC 2.3.1.39). Catalysed by [acyl-carrier-protein] S-malonyltransferase: SRO_0663, SRO_2079, SRO_5056.
Step 3: From the substrate of step 1: Acetyl-CoA => Acetyl-[acyl-carrier protein]. Reaction R01624. No gene is listed for this step.
Step 4: Acetyl-[acyl-carrier protein] + Malonyl-[acyl-carrier protein] => Acetoacetyl-[acp]. Acetyl-[acyl-carrier protein] + Malonyl-[acyl-carrier protein] <=> Acetoacetyl-[acp] + CO2 + Acyl-carrier protein (R04355, EC 2.3.1.179). Catalysed by 3-oxoacyl-[acyl-carrier-protein] synthase II: SRO_1006, SRO_1123, SRO_2085, SRO_5053.
  Alternative to steps 3-4: Acetyl-CoA + Malonyl-[acyl-carrier protein] => Acetoacetyl-[acp]. Acetyl-CoA + Malonyl-[acyl-carrier protein] <=> Acetoacetyl-[acp] + CoA + CO2 (R10707, EC 2.3.1.180). Catalysed by 3-oxoacyl-[acyl-carrier-protein] synthase III: SRO_1354, SRO_1825, SRO_1838, SRO_2083, SRO_5055.

Further reactions:
  Acetoacetyl-[acp] <=> (3R)-3-Hydroxybutanoyl-[acyl-carrier protein]. (3R)-3-Hydroxybutanoyl-[acyl-carrier protein] + NADP+ <=> Acetoacetyl-[acp] + NADPH + H+ (R04533, EC 1.1.1.100). Catalysed by 3-oxoacyl-[acyl-carrier protein] reductase: SRO_0273, SRO_0557, SRO_1807, SRO_3813, SRO_5447, SRO_5633, SRO_5653, SRO_6142.
  Butyryl-[acp] + Malonyl-[acyl-carrier protein] => 3-Oxohexanoyl-[acp]. Butyryl-[acp] + Malonyl-[acyl-carrier protein] <=> 3-Oxohexanoyl-[acp] + CO2 + Acyl-carrier protein (R04952, EC 2.3.1.179). Catalysed by 3-oxoacyl-[acyl-carrier-protein] synthase II: SRO_1006, SRO_1123, SRO_2085, SRO_5053.
  3-Oxohexanoyl-[acp] <=> (3R)-3-Hydroxyhexanoyl-[acyl-carrier protein]. (3R)-3-Hydroxyhexanoyl-[acyl-carrier protein] + NADP+ <=> 3-Oxohexanoyl-[acp] + NADPH + H+ (R04953, EC 1.1.1.100). Catalysed by 3-oxoacyl-[acyl-carrier protein] reductase: SRO_0273, SRO_0557, SRO_1807, SRO_3813, SRO_5447, SRO_5633, SRO_5653, SRO_6142.
  Hexanoyl-[acp] + Malonyl-[acyl-carrier protein] => 3-Oxooctanoyl-[acp]. Hexanoyl-[acp] + Malonyl-[acyl-carrier protein] <=> 3-Oxooctanoyl-[acp] + CO2 + Acyl-carrier protein (R04957, EC 2.3.1.179). Catalysed by 3-oxoacyl-[acyl-carrier-protein] synthase II: SRO_1006, SRO_1123, SRO_2085, SRO_5053.
  3-Oxooctanoyl-[acp] <=> (3R)-3-Hydroxyoctanoyl-[acyl-carrier protein]. (3R)-3-Hydroxyoctanoyl-[acyl-carrier protein] + NADP+ <=> 3-Oxooctanoyl-[acp] + NADPH + H+ (R04536, EC 1.1.1.100). Catalysed by 3-oxoacyl-[acyl-carrier protein] reductase: SRO_0273, SRO_0557, SRO_1807, SRO_3813, SRO_5447, SRO_5633, SRO_5653, SRO_6142.
  Octanoyl-[acp] + Malonyl-[acyl-carrier protein] => 3-Oxodecanoyl-[acp]. Octanoyl-[acp] + Malonyl-[acyl-carrier protein] <=> 3-Oxodecanoyl-[acp] + CO2 + Acyl-carrier protein (R04960, EC 2.3.1.179). Catalysed by 3-oxoacyl-[acyl-carrier-protein] synthase II: SRO_1006, SRO_1123, SRO_2085, SRO_5053.
  3-Oxodecanoyl-[acp] <=> (3R)-3-Hydroxydecanoyl-[acyl-carrier protein]. (3R)-3-Hydroxydecanoyl-[acyl-carrier protein] + NADP+ <=> 3-Oxodecanoyl-[acp] + NADPH (R04534, EC 1.1.1.100). Catalysed by 3-oxoacyl-[acyl-carrier protein] reductase: SRO_0273, SRO_0557, SRO_1807, SRO_3813, SRO_5447, SRO_5633, SRO_5653, SRO_6142.
  Decanoyl-[acp] + Malonyl-[acyl-carrier protein] => 3-Oxododecanoyl-[acp]. Decanoyl-[acp] + Malonyl-[acyl-carrier protein] <=> 3-Oxododecanoyl-[acp] + CO2 + Acyl-carrier protein (R04963, EC 2.3.1.179). Catalysed by 3-oxoacyl-[acyl-carrier-protein] synthase II: SRO_1006, SRO_1123, SRO_2085, SRO_5053.
  3-Oxododecanoyl-[acp] <=> (3R)-3-Hydroxydodecanoyl-[acyl-carrier protein]. (3R)-3-Hydroxydodecanoyl-[acyl-carrier protein] + NADP+ <=> 3-Oxododecanoyl-[acp] + NADPH + H+ (R04964, EC 1.1.1.100). Catalysed by 3-oxoacyl-[acyl-carrier protein] reductase: SRO_0273, SRO_0557, SRO_1807, SRO_3813, SRO_5447, SRO_5633, SRO_5653, SRO_6142.
  Dodecanoyl-[acyl-carrier protein] + Malonyl-[acyl-carrier protein] => 3-Oxotetradecanoyl-[acp]. Dodecanoyl-[acyl-carrier protein] + Malonyl-[acyl-carrier protein] <=> 3-Oxotetradecanoyl-[acp] + CO2 + Acyl-carrier protein (R04726, EC 2.3.1.179). Catalysed by 3-oxoacyl-[acyl-carrier-protein] synthase II: SRO_1006, SRO_1123, SRO_2085, SRO_5053.
  3-Oxotetradecanoyl-[acp] <=> (3R)-3-Hydroxytetradecanoyl-[acyl-carrier protein]. (3R)-3-Hydroxytetradecanoyl-[acyl-carrier protein] + NADP+ <=> 3-Oxotetradecanoyl-[acp] + NADPH + H+ (R04566, EC 1.1.1.100). Catalysed by 3-oxoacyl-[acyl-carrier protein] reductase: SRO_0273, SRO_0557, SRO_1807, SRO_3813, SRO_5447, SRO_5633, SRO_5653, SRO_6142.
  Tetradecanoyl-[acp] + Malonyl-[acyl-carrier protein] => 3-Oxohexadecanoyl-[acp]. Tetradecanoyl-[acp] + Malonyl-[acyl-carrier protein] <=> 3-Oxohexadecanoyl-[acp] + CO2 + Acyl-carrier protein (R04968, EC 2.3.1.179). Catalysed by 3-oxoacyl-[acyl-carrier-protein] synthase II: SRO_1006, SRO_1123, SRO_2085, SRO_5053.
  3-Oxohexadecanoyl-[acp] <=> (3R)-3-Hydroxypalmitoyl-[acyl-carrier protein]. (3R)-3-Hydroxypalmitoyl-[acyl-carrier protein] + NADP+ <=> 3-Oxohexadecanoyl-[acp] + NADPH + H+ (R04543, EC 1.1.1.100). Catalysed by 3-oxoacyl-[acyl-carrier protein] reductase: SRO_0273, SRO_0557, SRO_1807, SRO_3813, SRO_5447, SRO_5633, SRO_5653, SRO_6142.
  Hexadecanoic acid => Palmitoyl-CoA. ATP + Hexadecanoic acid + CoA <=> AMP + Palmitoyl-CoA + Diphosphate (R01280, EC 6.2.1.3). Catalysed by long-chain-fatty-acid---CoA ligase: SRO_1132, SRO_1362, SRO_1449, SRO_3172, SRO_4894, SRO_5329, SRO_5777, SRO_6649.
  Acyl-[acyl-carrier protein] + Malonyl-[acyl-carrier protein] => 3-Oxoacyl-[acyl-carrier protein]. Acyl-[acyl-carrier protein] + Malonyl-[acyl-carrier protein] <=> 3-Oxoacyl-[acyl-carrier protein] + CO2 + Acyl-carrier protein (R02768, EC 2.3.1.179). Catalysed by 3-oxoacyl-[acyl-carrier-protein] synthase II: SRO_1006, SRO_1123, SRO_2085, SRO_5053.
  3-Oxoacyl-[acyl-carrier protein] <=> (3R)-3-Hydroxyacyl-[acyl-carrier protein]. (3R)-3-Hydroxyacyl-[acyl-carrier protein] + NADP+ <=> 3-Oxoacyl-[acyl-carrier protein] + NADPH + H+ (R02767, EC 1.1.1.100). Catalysed by 3-oxoacyl-[acyl-carrier protein] reductase: SRO_0273, SRO_0557, SRO_1807, SRO_3813, SRO_5447, SRO_5633, SRO_5653, SRO_6142.
  Hexadecanoyl-[acp] + Malonyl-[acyl-carrier protein] => 3-Oxostearoyl-[acp]. Hexadecanoyl-[acp] + Malonyl-[acyl-carrier protein] <=> 3-Oxostearoyl-[acp] + Acyl-carrier protein + CO2 (R07762, EC 2.3.1.179). Catalysed by 3-oxoacyl-[acyl-carrier-protein] synthase II: SRO_1006, SRO_1123, SRO_2085, SRO_5053.
  3-Oxostearoyl-[acp] <=> (3R)-3-Hydroxyoctadecanoyl-[acyl-carrier protein]. 3-Oxostearoyl-[acp] + NADPH + H+ <=> (3R)-3-Hydroxyoctadecanoyl-[acyl-carrier protein] + NADP+ (R07763, EC 1.1.1.100). Catalysed by 3-oxoacyl-[acyl-carrier protein] reductase: SRO_0273, SRO_0557, SRO_1807, SRO_3813, SRO_5447, SRO_5633, SRO_5653, SRO_6142.
  Octadecanoyl-[acyl-carrier protein] => Oleoyl-[acyl-carrier protein]. Octadecanoyl-[acyl-carrier protein] + 2 Reduced ferredoxin + Oxygen + 2 H+ <=> Oleoyl-[acyl-carrier protein] + 2 Oxidized ferredoxin + 2 H2O (R03370, EC 1.14.19.2). Catalysed by acyl-[acyl-carrier protein] desaturase: SRO_1244.
  Hexadecanoyl-[acp] => Hexadecenoyl-[acyl-carrier protein]. Hexadecanoyl-[acp] + 2 Reduced ferredoxin + Oxygen + 2 H+ <=> Hexadecenoyl-[acyl-carrier protein] + 2 Oxidized ferredoxin + 2 H2O (R08161, EC 1.14.19.2). Catalysed by acyl-[acyl-carrier protein] desaturase: SRO_1244.
  Long-chain fatty acid => Long-chain acyl-CoA. ATP + Long-chain fatty acid + CoA <=> AMP + Diphosphate + Long-chain acyl-CoA (R00390, EC 6.2.1.3). Catalysed by long-chain-fatty-acid---CoA ligase: SRO_1132, SRO_1362, SRO_1449, SRO_3172, SRO_4894, SRO_5329, SRO_5777, SRO_6649.

Modules complete in this genome:
  beta-Oxidation, acyl-CoA synthesis (M00086)
